# Monobactam biosynthesis - Glutamicibacter creatinolyticus
KEGG pathway gcr00261
Organism: Glutamicibacter creatinolyticus (Prokaryotes > Bacteria > Actinomycetota > Glutamicibacter)
Projected from a reference pathway through KEGG orthologs, so not all of it need apply to this organism.
Class: Metabolism > Biosynthesis of other secondary metabolites

Reactions
L-Aspartate => 4-Phospho-L-aspartate. ATP + L-Aspartate <=> ADP + 4-Phospho-L-aspartate (R00480, EC 2.7.2.4). Catalysed by aspartate kinase: ask (GcLGCM259_0267).
Sulfate => Adenylyl sulfate. ATP + Sulfate <=> Diphosphate + Adenylyl sulfate (R00529, EC 2.7.7.4). Catalysed by sulfate adenylyltransferase subunit 1: cysN (GcLGCM259_1188), GcLGCM259_1617; sulfate adenylyltransferase subunit 2: GcLGCM259_1187, GcLGCM259_1618; sulfate adenylyltransferase: cysC (GcLGCM259_1185).
Pyruvate + L-Aspartate 4-semialdehyde => (2S,4S)-4-Hydroxy-2,3,4,5-tetrahydrodipicolinate. L-Aspartate 4-semialdehyde + Pyruvate <=> (2S,4S)-4-Hydroxy-2,3,4,5-tetrahydrodipicolinate + H2O (R10147, EC 4.3.3.7). Catalysed by 4-hydroxy-tetrahydrodipicolinate synthase: dapA (GcLGCM259_0877), GcLGCM259_2854.
(2S,4S)-4-Hydroxy-2,3,4,5-tetrahydrodipicolinate => 2,3,4,5-Tetrahydrodipicolinate. 2,3,4,5-Tetrahydrodipicolinate + NAD+ + H2O <=> (2S,4S)-4-Hydroxy-2,3,4,5-tetrahydrodipicolinate + NADH + H+ (R04198, EC 1.17.1.8). Catalysed by 4-hydroxy-tetrahydrodipicolinate reductase: dapB (GcLGCM259_0874).
(2S,4S)-4-Hydroxy-2,3,4,5-tetrahydrodipicolinate => 2,3,4,5-Tetrahydrodipicolinate. 2,3,4,5-Tetrahydrodipicolinate + NADP+ + H2O <=> (2S,4S)-4-Hydroxy-2,3,4,5-tetrahydrodipicolinate + NADPH + H+ (R04199, EC 1.17.1.8). Catalysed by 4-hydroxy-tetrahydrodipicolinate reductase: dapB.

Other genes on the map
asd (GcLGCM259_2124): Aspartate-semialdehyde dehydrogenase [K00133; EC 1.2.1.11]
